# Pyruvate metabolism - Devosia rhizosphaerae
KEGG pathway dri00620
Organism: Devosia rhizosphaerae (Prokaryotes > Bacteria > Alphaproteobacteria > Devosia)
The steps and any description are KEGG's general ones. This genome's genes are matched to them by orthology.
Only part of this genome's gene assignments is listed here.
Class: Metabolism > Carbohydrate metabolism

Reactions
Pyruvate + Thiamin diphosphate => 2-(alpha-Hydroxyethyl)thiamine diphosphate. Pyruvate + Thiamin diphosphate <=> 2-(alpha-Hydroxyethyl)thiamine diphosphate + CO2 (R00014, EC 1.2.4.1). Catalysed by pyruvate dehydrogenase E1 component subunit alpha: pdhA (QOV41_11155).
2-(alpha-Hydroxyethyl)thiamine diphosphate + Enzyme N6-(lipoyl)lysine <=> [Dihydrolipoyllysine-residue acetyltransferase] S-acetyldihydrolipoyllysine + Thiamin diphosphate (R03270, EC 1.2.4.1). Catalysed by pyruvate dehydrogenase E1 component subunit alpha: pdhA.
[Dihydrolipoyllysine-residue acetyltransferase] S-acetyldihydrolipoyllysine <=> Acetyl-CoA + Enzyme N6-(dihydrolipoyl)lysine. Acetyl-CoA + Enzyme N6-(dihydrolipoyl)lysine <=> CoA + [Dihydrolipoyllysine-residue acetyltransferase] S-acetyldihydrolipoyllysine (R02569, EC 2.3.1.12). Catalysed by pyruvate dehydrogenase E2 component (dihydrolipoyllysine-residue acetyltransferase): QOV41_11140.
Enzyme N6-(dihydrolipoyl)lysine <=> Enzyme N6-(lipoyl)lysine. Enzyme N6-(dihydrolipoyl)lysine + NAD+ <=> Enzyme N6-(lipoyl)lysine + NADH + H+ (R07618, EC 1.8.1.4). Catalysed by dihydrolipoyl dehydrogenase: lpdA (QOV41_05240), lpdA (QOV41_11130).
Oxaloacetate <=> (S)-Malate. (S)-Malate + NAD+ <=> Oxaloacetate + NADH + H+ (R00342, EC 1.1.1.37). Catalysed by malate dehydrogenase: mdh (QOV41_05205).
Phosphoenolpyruvate => Pyruvate. ATP + Pyruvate <=> ADP + Phosphoenolpyruvate (R00200, EC 2.7.1.40). Catalysed by pyruvate kinase: pyk (QOV41_04360).
Acetate <=> Acetyl adenylate. ATP + Acetate <=> Diphosphate + Acetyl adenylate (R00316, EC 6.2.1.1). Catalysed by acetyl-CoA synthetase: acs (QOV41_07705).
Acetyl adenylate <=> Acetyl-CoA. Acetyl adenylate + CoA <=> AMP + Acetyl-CoA (R00236, EC 6.2.1.1). Catalysed by acetyl-CoA synthetase: acs.
Pyruvate => Oxaloacetate. ATP + Pyruvate + HCO3- <=> ADP + Orthophosphate + Oxaloacetate (R00344, EC 6.4.1.1). Catalysed by pyruvate carboxylase: pyc (QOV41_02110).
Acetyl-CoA => Malonyl-CoA. ATP + Acetyl-CoA + HCO3- <=> ADP + Orthophosphate + Malonyl-CoA (R00742, EC 6.4.1.2). Catalysed by acetyl-CoA carboxylase, biotin carboxylase subunit: accC (QOV41_10445); acetyl-CoA carboxylase carboxyl transferase subunit beta: accD (QOV41_00540); acetyl-CoA carboxylase biotin carboxyl carrier protein: accB (QOV41_10450).
Acetyl-CoA => alpha-Isopropylmalate. alpha-Isopropylmalate + CoA <=> Acetyl-CoA + 3-Methyl-2-oxobutanoic acid + H2O (R01213, EC 2.3.3.13). Catalysed by 2-isopropylmalate synthase: QOV41_07355, cimA (QOV41_15005).
Oxaloacetate <=> Phosphoenolpyruvate. ATP + Oxaloacetate <=> ADP + Phosphoenolpyruvate + CO2 (R00341, EC 4.1.1.49). Catalysed by phosphoenolpyruvate carboxykinase (ATP): pckA (QOV41_18690).
Phosphoenolpyruvate => Pyruvate. Nucleoside triphosphate + Pyruvate <=> NDP + Phosphoenolpyruvate (R02320, EC 2.7.1.40). Catalysed by pyruvate kinase: pyk.
(S)-Malate <=> Fumarate. (S)-Malate <=> Fumarate + H2O (R01082, EC 4.2.1.2). Catalysed by fumarate hydratase, class II: fumC (QOV41_02165).
Ethanol <=> Acetaldehyde. Ethanol + NAD+ <=> Acetaldehyde + NADH + H+ (R00754, EC 1.1.1.1). Catalysed by S-(hydroxymethyl)glutathione dehydrogenase / alcohol dehydrogenase: QOV41_14920.
(R)-S-Lactoylglutathione => (R)-Lactate. (R)-S-Lactoylglutathione + H2O <=> Glutathione + (R)-Lactate (R01736, EC 3.1.2.6). Catalysed by hydroxyacylglutathione hydrolase: gloB (QOV41_02175).
(R)-S-Lactoylglutathione <=> Methylglyoxal. (R)-S-Lactoylglutathione <=> Glutathione + Methylglyoxal (R02530, EC 4.4.1.5). Catalysed by lactoylglutathione lyase: QOV41_12035.
